L-valine biosynthesis in Belliella pelovolcani

Class: Amino-acid biosynthesis. Proteins placed by automatic annotation (unreviewed entries).

Sub-pathway: L-valine from pyruvate
Step 1 of 4: acetolactate synthase (EC 2.2.1.6). Genes: SAMN05421761_105102 (A0A1N7M4Z0), SAMN05421761_105101 (A0A1N7M5E9)
  2 pyruvate + H(+) = (2S)-2-acetolactate + CO2 [RHEA:25249]
Step 3 of 4: dihydroxy-acid dehydratase (EC 4.2.1.9). Genes: ilvD (SAMN05421761_105100, A0A1N7M4Z9)
  (2R,3R)-2,3-dihydroxy-3-methylpentanoate = (S)-3-methyl-2-oxopentanoate + H2O [RHEA:27694]
  (2R)-2,3-dihydroxy-3-methylbutanoate = 3-methyl-2-oxobutanoate + H2O [RHEA:24809]
Step 4 of 4: branched-chain-amino-acid transaminase (EC 2.6.1.42). Genes: SAMN05421761_11646 (A0A1N7PH64)
  L-valine + 2-oxoglutarate = 3-methyl-2-oxobutanoate + L-glutamate [RHEA:24813]
  L-isoleucine + 2-oxoglutarate = (S)-3-methyl-2-oxopentanoate + L-glutamate [RHEA:24801]
  L-leucine + 2-oxoglutarate = 4-methyl-2-oxopentanoate + L-glutamate [RHEA:18321]

Not placed at a step:
Other members. Genes: SAMN05421761_105103 (A0A1N7M535)
